# Photosynthesis > calvin cycle > ribulose-1,5-bisphosphat carboxylase/oxygenase (RuBisCo) activity > RuBisCo assembly > assembly factor (RAF2)

Organism: Lonicera japonica
Source: MapMan bin assignment (PLAZA 5.0)

Genes assigned to this bin (1):
- Lj8A50T64

Identifier: 1.2.1.2.6
Parent bin: Photosynthesis > calvin cycle > ribulose-1,5-bisphosphat carboxylase/oxygenase (RuBisCo) activity > RuBisCo assembly
